A KEGG organism pathway
Organism: Candidatus Nitrosotenuis sp. DW1 (Prokaryotes > Archaea > Nitrososphaerota > Nitrosotenuis)
Derived from the reference map by orthology, which does not show that the pathway is active here.

Reaction sequence 1 (genes listed for only part of it)
1) Acetyl-CoA + Oxaloacetate <=> Citrate. Citrate + CoA <=> Acetyl-CoA + H2O + Oxaloacetate (R00351, EC 2.3.3.1, 2.3.3.5). Catalysed by citrate synthase: DSQ19_06340.
2) Citrate <=> cis-Aconitate. Citrate <=> cis-Aconitate + H2O (R01325, EC 4.2.1.3). Catalysed by aconitate hydratase: DSQ19_08330.
3) cis-Aconitate <=> Isocitrate. Isocitrate <=> cis-Aconitate + H2O (R01900, EC 4.2.1.3). Catalysed by aconitate hydratase: DSQ19_08330.
4) Isocitrate => Glyoxylate. Reaction R00479. No gene is listed for this step.
5) Acetyl-CoA + Glyoxylate => (S)-Malate. Reaction R00472 or R00473 then R10612. No gene is listed for this step.
6) (S)-Malate <=> Oxaloacetate. (S)-Malate + NAD+ <=> Oxaloacetate + NADH + H+ (R00342, EC 1.1.1.37). Catalysed by malate dehydrogenase: DSQ19_01005, DSQ19_01860.

Reaction sequence 2 (genes listed for only part of it)
1) Propanoyl-CoA => (S)-Methylmalonyl-CoA. Reaction R01859. No gene is listed for this step.
2) (S)-Methylmalonyl-CoA => (R)-Methylmalonyl-CoA. (R)-Methylmalonyl-CoA <=> (S)-Methylmalonyl-CoA (R02765, EC 5.1.99.1). Catalysed by methylmalonyl-CoA/ethylmalonyl-CoA epimerase: mce (DSQ19_05715).
3) (R)-Methylmalonyl-CoA <=> Succinyl-CoA (R00833, EC 5.4.99.2). Catalysed by methylmalonyl-CoA mutase, N-terminal domain: DSQ19_05720; methylmalonyl-CoA mutase, C-terminal domain: DSQ19_05745.

Further reactions
* Acetyl-CoA => Acetoacetyl-CoA. 2 Acetyl-CoA <=> CoA + Acetoacetyl-CoA (R00238, EC 2.3.1.9). Catalysed by acetyl-CoA C-acetyltransferase: DSQ19_00805.
* (2S)-Ethylmalonyl-CoA <=> (2R)-Ethylmalonyl-CoA (R09979, EC 5.1.99.1). Catalysed by methylmalonyl-CoA/ethylmalonyl-CoA epimerase: mce.
* 2-Phosphoglycolate => Glycolate. 2-Phosphoglycolate + H2O <=> Glycolate + Orthophosphate (R01334, EC 3.1.3.18). Catalysed by phosphoglycolate phosphatase: DSQ19_03830.
* Glyoxylate + L-Glutamate => 2-Oxoglutarate + Glycine. Glycine + 2-Oxoglutarate <=> Glyoxylate + L-Glutamate (R00372, EC 2.6.1.-). Catalysed by glyoxylate aminotransferase: DSQ19_09510.
* Glyoxylate => Glycine. L-Alanine + Glyoxylate <=> Pyruvate + Glycine (R00369, EC 2.6.1.-). Catalysed by glyoxylate aminotransferase: DSQ19_09510.
* Glycine => L-Serine. 5,10-Methylenetetrahydrofolate + Glycine + H2O <=> Tetrahydrofolate + L-Serine (R00945, EC 2.1.2.1). Catalysed by glycine hydroxymethyltransferase: DSQ19_10495.
* Hydroxypyruvate => D-Glycerate. D-Glycerate + NAD+ <=> Hydroxypyruvate + NADH + H+ (R01388, EC 1.1.1.26). Catalysed by glyoxylate reductase: DSQ19_02155.
* Glycolate <=> Glyoxylate. Glycolate + NAD+ <=> Glyoxylate + NADH + H+ (R00717, EC 1.1.1.26). Catalysed by glyoxylate reductase: DSQ19_02155.
* L-Glutamate => L-Glutamine. ATP + L-Glutamate + Ammonia <=> ADP + Orthophosphate + L-Glutamine (R00253, EC 6.3.1.2). Catalysed by glutamine synthetase: glnA (DSQ19_10480).
* D-Glycerate => 2-Phospho-D-glycerate. D-Glycerate + ATP <=> 2-Phospho-D-glycerate + ADP (R08572, EC 2.7.1.165). Catalysed by glycerate 2-kinase: DSQ19_06360.
* Acetate => Acetyl-CoA. ATP + Acetate + CoA <=> AMP + Diphosphate + Acetyl-CoA (R00235, EC 6.2.1.1). Catalysed by acetyl-CoA synthetase: DSQ19_05175.
* N-Formylderivatives => Formate. 10-Formyltetrahydrofolate + H2O <=> Formate + Tetrahydrofolate (R00944, EC 3.5.1.10). Catalysed by formyltetrahydrofolate deformylase: DSQ19_09035.

Name of this pathway: Glyoxylate and dicarboxylate metabolism - Candidatus Nitrosotenuis sp. DW1
KEGG pathway niu00630
Class: Metabolism > Carbohydrate metabolism
